Protein modification > phosphorylation > TKL protein kinase superfamily > G-Lectin protein kinase families > protein kinase (SD-2)
Oryza sativa ssp. indica, MapMan bin assignment (PLAZA 5.0)

Identifier: 18.4.1.24.2
Parent bin: Protein modification > phosphorylation > TKL protein kinase superfamily > G-Lectin protein kinase families

Genes assigned to this bin (28):
OsR498G0101726500.01, OsR498G0101727800.01, OsR498G0101730000.01, OsR498G0102414800.01, OsR498G0102416100.01, OsR498G0102473900.01, OsR498G0102488800.01, OsR498G0102489700.01, OsR498G0203292900.01, OsR498G0306235500.01, OsR498G0307339000.01, OsR498G0407571500.01, OsR498G0407639800.01, OsR498G0407996200.01, OsR498G0407999200.01, OsR498G0408000400.01, OsR498G0409408100.01, OsR498G0509813400.01, OsR498G0611608200.01, OsR498G0612333700.01, OsR498G0612730500.01, OsR498G0612893400.01, OsR498G0714550000.01, OsR498G1119371300.01, OsR498G1119373100.01,
OsR498G1119598200.01, OsR498G1220880500.01, OsR498G1221041100.01
